Monobactam biosynthesis - Bilophila wadsworthia
KEGG pathway bws00261
Organism: Bilophila wadsworthia (Prokaryotes > Bacteria > Thermodesulfobacteriota > Bilophila)
Projected from a reference pathway through KEGG orthologs, so not all of it need apply to this organism.
Only part of this genome's gene assignments is listed here.
Class: Metabolism > Biosynthesis of other secondary metabolites

Monobactams are beta-lactam antibiotics containing a monocyclic beta-lactam nucleus, which is structurally different from penicillin and cephalosporin core structures with another fused ring. This diagram shows biosynthesis of nocardicin A, a naturally occurring monobactam, via the pentapeptide formed by condensation of L-4-hydroxyphenylglycine (L-pHPG), L-arginine and L-serine. Other naturally occurring monobactams are also shown but the biosynthetic pathway is not yet fully characterized. Sulfazecin and other 3-aminomonobactamic acid derivatives are derived from serine or threonine, and tabtoxinine-beta-lactam is a phytotoxin. Aztreonam, a synthetic monobactam originally isolated as SQ 26,180 from Chromobacterium violaceum, is the first clinically used monobactam.

## Reactions
  (2S,4S)-4-Hydroxy-2,3,4,5-tetrahydrodipicolinate => 2,3,4,5-Tetrahydrodipicolinate. 2,3,4,5-Tetrahydrodipicolinate + NAD+ + H2O <=> (2S,4S)-4-Hydroxy-2,3,4,5-tetrahydrodipicolinate + NADH + H+ (R04198, EC 1.17.1.8). Catalysed by 4-hydroxy-tetrahydrodipicolinate reductase: WCP94_003722.
  (2S,4S)-4-Hydroxy-2,3,4,5-tetrahydrodipicolinate => 2,3,4,5-Tetrahydrodipicolinate. 2,3,4,5-Tetrahydrodipicolinate + NADP+ + H2O <=> (2S,4S)-4-Hydroxy-2,3,4,5-tetrahydrodipicolinate + NADPH + H+ (R04199, EC 1.17.1.8). Catalysed by 4-hydroxy-tetrahydrodipicolinate reductase: WCP94_003722.
